Organism: Miscanthus sinensis
Source: MapMan bin assignment (PLAZA 5.0)

Genes assigned to this bin (4):
Misin01G268600 Misin18G049900 Misin05G326300 Misin06G323900

MapMan bin: Vesicle trafficking > ER export trafficking > vesicle tethering > TRAPP-I tethering complex > component TRAPPC5/TRS31
Identifier: 22.1.3.1.5
Parent bin: Vesicle trafficking > ER export trafficking > vesicle tethering > TRAPP-I tethering complex
